A KEGG organism pathway
Organism: Shewanella oncorhynchi (Prokaryotes > Bacteria > other Gammaproteobacteria > Shewanella)
The steps and any description are KEGG's general ones. This genome's genes are matched to them by orthology.

[Genes]
  rnc (RA178_16145): ribonuclease III [K03685; EC 3.1.26.3]
  orn (RA178_03670): oligoribonuclease [K13288; EC 3.1.-.-]
  orn (RA178_19060): oligoribonuclease [K13288; EC 3.1.-.-]
  RA178_03310: PA4780 family RIO1-like protein kinase [K07178; EC 2.7.11.1]

This pathway is Ribosome biogenesis in eukaryotes - Shewanella oncorhynchi.
KEGG pathway sog03008
Class: Genetic Information Processing > Translation
